Organism: Marisediminitalea lipolytica. Proteins placed by automatic annotation (unreviewed entries).

Sub-pathway: D-ribose 5-phosphate from D-ribulose 5-phosphate (non-oxidative stage)
Step 1 of 1: ribose-5-phosphate isomerase (EC 5.3.1.6). Genes: rpiA (BFC17_20575, A0A1E8FED9)
  aldehydo-D-ribose 5-phosphate = D-ribulose 5-phosphate [RHEA:14657]

Sub-pathway: D-glyceraldehyde 3-phosphate and beta-D-fructose 6-phosphate from D-ribose 5-phosphate and D-xylulose 5-phosphate (non-oxidative stage)
Step 2 of 3: transaldolase (EC 2.2.1.2). Genes: tal (BFC17_05905, A0A1E8FA77)
  D-sedoheptulose 7-phosphate + D-glyceraldehyde 3-phosphate = D-erythrose 4-phosphate + beta-D-fructose 6-phosphate [RHEA:17053]

Sub-pathway: D-ribulose 5-phosphate from D-glucose 6-phosphate (oxidative stage)
Step 1 of 3: glucose-6-phosphate dehydrogenase (NADP(+)) (EC 1.1.1.49); glucose-6-phosphate dehydrogenase [NAD(P)(+)] (EC 1.1.1.363). Genes: zwf (BFC17_15690, A0A1E8FGE2)
  D-glucose 6-phosphate + NADP(+) = 6-phospho-D-glucono-1,5-lactone + NADPH + H(+) [RHEA:15841]
Step 2 of 3: 6-phosphogluconolactonase (EC 3.1.1.31). Genes: pgl (BFC17_15695, A0A1E8FGE1)
  6-phospho-D-glucono-1,5-lactone + H2O = 6-phospho-D-gluconate + H(+) [RHEA:12556]
Step 3 of 3: phosphogluconate dehydrogenase (NADP(+)-dependent, decarboxylating) (EC 1.1.1.44). Genes: BFC17_15740 (A0A1E8FHD4)
  6-phospho-D-gluconate + NADP(+) = D-ribulose 5-phosphate + CO2 + NADPH [RHEA:10116]

Pathway: pentose phosphate pathway (carbohydrate degradation) in Marisediminitalea lipolytica.
